Organism: Lysobacter dokdonensis DS-58. Proteins placed by automatic annotation (unreviewed entries).

Sub-pathway: D-alanine from L-alanine
Step 1 of 1: alanine racemase (EC 5.1.1.1). Genes: LF41_816 (A0A0A2WPR5)
  L-alanine = D-alanine [RHEA:20249]

Pathway: D-alanine biosynthesis (amino-acid biosynthesis) in Lysobacter dokdonensis DS-58.
